Reactions with no subsystem in Flavobacterium sp. S1 (part 2 of 2)
Subsystem of Flavobacterium_sp__S1_bc01__testmultiplegenomes_RAST_fbamodel_SEED_model (TheMEMOLab/SalmonMicrobialGenomeAtlas_SMGA), a genome-scale metabolic model of Flavobacterium sp. S1. It holds 273 reactions and 204 genes.

reaction | equation | compartment | EC | gene rule | PMID
5-methyl-trans-hex-2-enoyl-ACP:NAD+ oxidoreductase (A-specific) | NADH + H+ + 5-methyl-trans-hex-2-enoyl-ACP => NAD + 5-methyl-hexanoyl-ACP | cytosol_0 | 1.3.1.0 | Flavobacterium_sp._S1_bc01__testmultiplegenomes.RAST.CDS.2768 | -
7-methyl-3-hydroxy-octanoyl-ACP hydro-lyase | 7-methyl-3-hydroxy-octanoyl-ACP <=> H2O + 7-methyl-trans-oct-2-enoyl-ACP | cytosol_0 | 4.2.1.0 | Flavobacterium_sp._S1_bc01__testmultiplegenomes.RAST.CDS.3283 or Flavobacterium_sp._S1_bc01__testmultiplegenomes.RAST.CDS.3359 | -
7-methyl-trans-oct-2-enoyl-ACP:NAD+ oxidoreductase (A-specific) | NADH + H+ + 7-methyl-trans-oct-2-enoyl-ACP => NAD + 7-methyl-octanoyl-ACP | cytosol_0 | 1.3.1.0 | Flavobacterium_sp._S1_bc01__testmultiplegenomes.RAST.CDS.2768 | -
12-methyl-trans-tetra-dec-2-enoyl-ACP:NAD+ oxidoreductase (A-specific) | NADH + H+ + 12-methyl-trans-tetra-dec-2-enoyl-ACP => NAD + 12-methyl-tetra-decanoyl-ACP | cytosol_0 | 1.3.1.0 | Flavobacterium_sp._S1_bc01__testmultiplegenomes.RAST.CDS.2768 | -
dihydroorotic acid (menaquinone-8) | S-Dihydroorotate + Menaquinone 8 => Orotate + Menaquinol 8 | cytosol_0 | 1.3.3.1 | Flavobacterium_sp._S1_bc01__testmultiplegenomes.RAST.CDS.338 | -
UTP pyruvate 2 O phosphotransferase | Pyruvate + UTP => UDP + Phosphoenolpyruvate + H+ | cytosol_0 | 2.7.1.40 | Flavobacterium_sp._S1_bc01__testmultiplegenomes.RAST.CDS.1681 | -
arsenate reductase | 2 GSH + H+ + Arsenate <=> H2O + Oxidized glutathione + Arsenite | cytosol_0 | - | Flavobacterium_sp._S1_bc01__testmultiplegenomes.RAST.CDS.1642 | -
ATP L selenomethione S adenosyltransferase | H2O + ATP + Selenomethionine => Phosphate + PPi + H+ + Se-Adenosylselenomethionine | cytosol_0 | 2.5.1.6 | Flavobacterium_sp._S1_bc01__testmultiplegenomes.RAST.CDS.1022 | -
(S)-Malate:oxygen oxidoreductase | O2 + L-Malate => H2O2 + Oxaloacetate | cytosol_0 | 1.1.3.3 | Flavobacterium_sp._S1_bc01__testmultiplegenomes.RAST.CDS.2626 | -
NAD kinase (dTTP) | NAD + TTP => NADP + H+ + dTDP | cytosol_0 | 2.7.1.23 | Flavobacterium_sp._S1_bc01__testmultiplegenomes.RAST.CDS.1975 | -
palmitoyl-lipoteichoic acid synthesis (n=24), linked, N-acetylglucosamine substituted | 24 UDP-N-acetylglucosamine + Palmitoyllipoteichoic acid (n=24), linked, unsubstituted <=> 24 UDP + Palmitoyllipoteichoic acid (n=24), linked, N-acetyl-D-glucosamine | cytosol_0 | 2.7.8.- | Flavobacterium_sp._S1_bc01__testmultiplegenomes.RAST.CDS.813 | -
methionyl aminopeptidase | H2O + gly-pro-L => Glycine + L-Proline | cytosol_0 | - | Flavobacterium_sp._S1_bc01__testmultiplegenomes.RAST.CDS.2045 or Flavobacterium_sp._S1_bc01__testmultiplegenomes.RAST.CDS.3320 | -
FACOAL150(anteiso) | ATP + CoA + fa4 => PPi + AMP + fa4coa | cytosol_0 | 6.2.1.3 | Flavobacterium_sp._S1_bc01__testmultiplegenomes.RAST.CDS.492 or Flavobacterium_sp._S1_bc01__testmultiplegenomes.RAST.CDS.275 | -
anteisopentadecanoyl-1-acylglycerol-3-phosphate O-acyltransferase | fa4coa + 1-anteisopentadecanoyl-sn-glycerol 3-phosphate => CoA + H+ + 1,2-dianteisopentadecanoyl-sn-glycerol 3-phosphate | cytosol_0 | 2.3.1.51 | Flavobacterium_sp._S1_bc01__testmultiplegenomes.RAST.CDS.1824 | -
anteisopentadecanoyl-phosphatidate cytidylyltransferase | CTP + 1,2-dianteisopentadecanoyl-sn-glycerol 3-phosphate => PPi + H+ + CDP-1,2-dianteisopentadecanoylglycerol | cytosol_0 | 2.7.7.41 | Flavobacterium_sp._S1_bc01__testmultiplegenomes.RAST.CDS.2661 | -
anteisopentadecanoyl-Diacylglycerol kinase | ATP + 1,2-Dianteisopentadecanoyl-sn-glycerol <=> ADP + 1,2-dianteisopentadecanoyl-sn-glycerol 3-phosphate | cytosol_0 | 2.7.1.107 | Flavobacterium_sp._S1_bc01__testmultiplegenomes.RAST.CDS.2926 | -
isopentadecanoyl-Diacylglycerol kinase | ATP + 1,2-Diisopentadecanoyl-sn-glycerol <=> ADP + 1,2-diisopentadecanoyl-sn-glycerol 3-phosphate | cytosol_0 | 2.7.1.107 | Flavobacterium_sp._S1_bc01__testmultiplegenomes.RAST.CDS.2926 | -
isopentadecanoyl-phosphatidate cytidylyltransferase | CTP + 1,2-diisopentadecanoyl-sn-glycerol 3-phosphate => PPi + H+ + CDP-1,2-diisopentadecanoylglycerol | cytosol_0 | 2.7.7.41 | Flavobacterium_sp._S1_bc01__testmultiplegenomes.RAST.CDS.2661 | -
anteisopentadecanoyl-lipoteichoic acid synthesis (n=24), linked, N-acetylglucosamine substituted | 24 UDP-N-acetylglucosamine + Anteisopentadecanoyllipoteichoic acid (n=24), linked, unsubstituted <=> 24 UDP + Anteisopentadecanoyllipoteichoic acid (n=24), linked, N-acetyl-D-glucosamine | cytosol_0 | 2.7.8.- | Flavobacterium_sp._S1_bc01__testmultiplegenomes.RAST.CDS.813 | -
8-methyl-trans-dec-2-enoyl-ACP:NAD+ oxidoreductase (A-specific) | NADH + H+ + 8-methyl-trans-dec-2-enoyl-ACP => NAD + 8-methyl-decanoyl-ACP | cytosol_0 | 1.3.1.0 | Flavobacterium_sp._S1_bc01__testmultiplegenomes.RAST.CDS.2768 | -
diacylglycerol kinase (n-C18:1) | ATP + 1,2-Diacyl-sn-glycerol dioctadec-11-enoyl <=> ADP + 1,2-dioctadec-11-enoyl-sn-glycerol 3-phosphate | cytosol_0 | 2.7.1.107 | Flavobacterium_sp._S1_bc01__testmultiplegenomes.RAST.CDS.2926 | -
CDP-diacylglycerol synthetase (n-C18:1) | CTP + 1,2-dioctadec-11-enoyl-sn-glycerol 3-phosphate => PPi + H+ + CDP-1,2-dioctadec-11-enoylglycerol | cytosol_0 | 2.7.7.41 | Flavobacterium_sp._S1_bc01__testmultiplegenomes.RAST.CDS.2661 | -
diacylglycerol kinase (n-C16:0) | ATP + 1,2-Diacyl-sn-glycerol dihexadecanoyl => ADP + 1,2-dihexadecanoyl-sn-glycerol 3-phosphate | cytosol_0 | 2.7.1.107 | Flavobacterium_sp._S1_bc01__testmultiplegenomes.RAST.CDS.2926 | -
14-methyl-trans-pentadec-2-enoyl-ACP:NAD+ oxidoreductase (A-specific) | NADH + H+ + 14-methyl-trans-pentadec-2-enoyl-ACP => NAD + 14-methyl-pentadecanoyl-ACP | cytosol_0 | 1.3.1.0 | Flavobacterium_sp._S1_bc01__testmultiplegenomes.RAST.CDS.2768 | -
13-methyl-trans-tetra-dec-2-enoyl-ACP:NAD+ oxidoreductase (A-specific) | NADH + H+ + 13-methyl-trans-tetra-dec-2-enoyl-ACP => NAD + 13-methyl-tetra-decanoyl-ACP | cytosol_0 | 1.3.1.0 | Flavobacterium_sp._S1_bc01__testmultiplegenomes.RAST.CDS.2768 | -
10-methyl-trans-undec-2-enoyl-ACP:NAD+ oxidoreductase (A-specific) | NADH + H+ + 10-methyl-trans-undec-2-enoyl-ACP => NAD + 10-methyl-undecanoyl-ACP | cytosol_0 | 1.3.1.0 | Flavobacterium_sp._S1_bc01__testmultiplegenomes.RAST.CDS.2768 | -
6-methyl-trans-hept-2-enoyl-ACP:NAD+ oxidoreductase (A-specific) | NADH + H+ + 6-methyl-trans-hept-2-enoyl-ACP => NAD + 6-methyl-heptanoyl-ACP | cytosol_0 | 1.3.1.0 | Flavobacterium_sp._S1_bc01__testmultiplegenomes.RAST.CDS.2768 | -
11-methyl-3-hydroxy-dodecanoyl-ACP hydro-lyase | 11-methyl-3-hydroxy-dodecanoyl-ACP <=> H2O + 11-methyl-trans-dodec-2-enoyl-ACP | cytosol_0 | 4.2.1.0 | Flavobacterium_sp._S1_bc01__testmultiplegenomes.RAST.CDS.3359 or Flavobacterium_sp._S1_bc01__testmultiplegenomes.RAST.CDS.3283 | -
11-methyl-trans-dodec-2-enoyl-ACP:NAD+ oxidoreductase (A-specific) | NADH + H+ + 11-methyl-trans-dodec-2-enoyl-ACP => NAD + 11-methyl-dodecanoyl-ACP | cytosol_0 | 1.3.1.0 | Flavobacterium_sp._S1_bc01__testmultiplegenomes.RAST.CDS.2768 | -
guanylate kinase (GMP:dATP) | H+ + dATP + GMP <=> GDP + dADP | cytosol_0 | - | Flavobacterium_sp._S1_bc01__testmultiplegenomes.RAST.CDS.1639 | -
RNA transcription | => RNA transcription | cytosol_0 | - | Flavobacterium_sp._S1_bc01__testmultiplegenomes.RAST.CDS.1916 and (Flavobacterium_sp._S1_bc01__testmultiplegenomes.RAST.CDS.2246 or Flavobacterium_sp._S1_bc01__testmultiplegenomes.RAST.CDS.2247) and Flavobacterium_sp._S1_bc01__testmultiplegenomes.RAST.CDS.2103 and Flavobacterium_sp._S1_bc01__testmultiplegenomes.RAST.CDS.294 and Flavobacterium_sp._S1_bc01__testmultiplegenomes.RAST.CDS.1429 and Flavobacterium_sp._S1_bc01__testmultiplegenomes.RAST.CDS.1683 and Flavobacterium_sp._S1_bc01__testmultiplegenomes.RAST.CDS.852 and (Flavobacterium_sp._S1_bc01__testmultiplegenomes.RAST.CDS.2246 or Flavobacterium_sp._S1_bc01__testmultiplegenomes.RAST.CDS.2247) | -
3-hydroxyacyl-[acyl-carrier-protein] dehydratase (n-C12:1) | (R)-3-hydroxy-cis-dodec-5-enoyl-[acyl-carrier protein] <=> H2O + trans-3-cis-5-dodecenoyl-[acyl-carrier protein] | cytosol_0 | 4.2.1.61 | Flavobacterium_sp._S1_bc01__testmultiplegenomes.RAST.CDS.3283 or Flavobacterium_sp._S1_bc01__testmultiplegenomes.RAST.CDS.3359 | -
Ferrocytochrome-c:oxygen oxidoreductase | O2 + 4 H+ + 4 Cytochrome c2+ => 2 H2O + 4 Cytochrome c3+ | cytosol_0 | 1.7.2.1, 1.9.3.1 | Flavobacterium_sp._S1_bc01__testmultiplegenomes.RAST.CDS.1928 or Flavobacterium_sp._S1_bc01__testmultiplegenomes.RAST.CDS.1927 or Flavobacterium_sp._S1_bc01__testmultiplegenomes.RAST.CDS.1941 or Flavobacterium_sp._S1_bc01__testmultiplegenomes.RAST.CDS.1942 | -
14-methyl-3-hydroxy-hexa-decanoyl-ACP hydro-lyase | 14-methyl-3-hydroxy-hexa-decanoyl-ACP <=> H2O + 14-methyl-trans-hexa-dec-2-enoyl-ACP | cytosol_0 | 4.2.1.0 | Flavobacterium_sp._S1_bc01__testmultiplegenomes.RAST.CDS.3283 or Flavobacterium_sp._S1_bc01__testmultiplegenomes.RAST.CDS.3359 | -
14-methyl-trans-hexa-dec-2-enoyl-ACP:NAD+ oxidoreductase (A-specific) | NADH + H+ + 14-methyl-trans-hexa-dec-2-enoyl-ACP => NAD + 14-methyl-hexa-decanoyl-ACP | cytosol_0 | 1.3.1.0 | Flavobacterium_sp._S1_bc01__testmultiplegenomes.RAST.CDS.2768 | -
aldehyde dehydrogenase (aminoacetaldehyde, NAD) | H2O + NAD + Aminoacetaldehyde => NADH + Glycine + 2 H+ | cytosol_0 | - | Flavobacterium_sp._S1_bc01__testmultiplegenomes.RAST.CDS.3237 or Flavobacterium_sp._S1_bc01__testmultiplegenomes.RAST.CDS.2976 | -
aminopeptidase | H2O + Ala-Leu => L-Alanine + L-Leucine | cytosol_0 | 3.4.13.18 | Flavobacterium_sp._S1_bc01__testmultiplegenomes.RAST.CDS.2045 or Flavobacterium_sp._S1_bc01__testmultiplegenomes.RAST.CDS.3320 | -
UDP-N-acetylmuramoyl-L-alanyl-D-gamma-glutamyl-meso-2,6-diaminopimelate-D-alanine L,D-carboxypeptidase | H2O + UDP-N-acetylmuramoyl-L-alanyl-D-gamma-glutamyl-meso-2,6-diaminopimelate-D-alanine <=> D-Alanine + UDP-N-acetylmuramoyl-L-alanyl-D-gamma-glutamyl-meso-2-6-diaminopimelate | cytosol_0 | - | Flavobacterium_sp._S1_bc01__testmultiplegenomes.RAST.CDS.1607 | -
CTP pyruvate 2 O phosphotransferase | Pyruvate + CTP => Phosphoenolpyruvate + H+ + CDP | cytosol_0 | 2.7.1.40 | Flavobacterium_sp._S1_bc01__testmultiplegenomes.RAST.CDS.1681 | -
15-methyl-3-hydroxy-hexa-decanoyl-ACP hydro-lyase | 15-methyl-3-hydroxy-hexa-decanoyl-ACP <=> H2O + 15-methyl-trans-hexa-dec-2-enoyl-ACP | cytosol_0 | 4.2.1.0 | Flavobacterium_sp._S1_bc01__testmultiplegenomes.RAST.CDS.3359 or Flavobacterium_sp._S1_bc01__testmultiplegenomes.RAST.CDS.3283 | -
15-methyl-trans-hexa-dec-2-enoyl-ACP:NAD+ oxidoreductase (A-specific) | NADH + H+ + 15-methyl-trans-hexa-dec-2-enoyl-ACP => NAD + 15-methyl-hexa-decanoyl-ACP | cytosol_0 | 1.3.1.0 | Flavobacterium_sp._S1_bc01__testmultiplegenomes.RAST.CDS.2768 | -
myristoyl-lipoteichoic acid synthesis (n=24), linked, glucose substituted | 24 UDP-glucose + Myristoyllipoteichoic acid (n=24), linked, unsubstituted <=> 24 UDP + Myristoyllipoteichoic acid (n=24), linked, glucose substituted | cytosol_0 | 2.4.1.52 | Flavobacterium_sp._S1_bc01__testmultiplegenomes.RAST.CDS.1523 | -
FACOAL170(anteiso) | ATP + CoA + fa12 => PPi + AMP + fa12coa | cytosol_0 | 6.2.1.3 | Flavobacterium_sp._S1_bc01__testmultiplegenomes.RAST.CDS.492 or Flavobacterium_sp._S1_bc01__testmultiplegenomes.RAST.CDS.275 | -
anteisoheptadecanoyl-1-acylglycerol-3-phosphate O-acyltransferase | fa12coa + 1-anteisoheptadecanoyl-sn-glycerol 3-phosphate => CoA + H+ + 1,2-dianteisoheptadecanoyl-sn-glycerol 3-phosphate | cytosol_0 | 2.3.1.51 | Flavobacterium_sp._S1_bc01__testmultiplegenomes.RAST.CDS.1824 | -
Protein biosynthesis | => Protein biosynthesis | cytosol_0 | - | (Flavobacterium_sp._S1_bc01__testmultiplegenomes.RAST.CDS.877 and Flavobacterium_sp._S1_bc01__testmultiplegenomes.RAST.CDS.2452 and Flavobacterium_sp._S1_bc01__testmultiplegenomes.RAST.CDS.565 and Flavobacterium_sp._S1_bc01__testmultiplegenomes.RAST.CDS.2366 and Flavobacterium_sp._S1_bc01__testmultiplegenomes.RAST.CDS.3236 and Flavobacterium_sp._S1_bc01__testmultiplegenomes.RAST.CDS.2367 and Flavobacterium_sp._S1_bc01__testmultiplegenomes.RAST.CDS.865 and Flavobacterium_sp._S1_bc01__testmultiplegenomes.RAST.CDS.2111 and Flavobacterium_sp._S1_bc01__testmultiplegenomes.RAST.CDS.864 and Flavobacterium_sp._S1_bc01__testmultiplegenomes.RAST.CDS.873 and Flavobacterium_sp._S1_bc01__testmultiplegenomes.RAST.CDS.878 and Flavobacterium_sp._S1_bc01__testmultiplegenomes.RAST.CDS.870 and Flavobacterium_sp._S1_bc01__testmultiplegenomes.RAST.CDS.392 and Flavobacterium_sp._S1_bc01__testmultiplegenomes.RAST.CDS.851 and Flavobacterium_sp._S1_bc01__testmultiplegenomes.RAST.CDS.1906 and Flavobacterium_sp._S1_bc01__testmultiplegenomes.RAST.CDS.871 and Flavobacterium_sp._S1_bc01__testmultiplegenomes.RAST.CDS.2750 and Flavobacterium_sp._S1_bc01__testmultiplegenomes.RAST.CDS.867 and Flavobacterium_sp._S1_bc01__testmultiplegenomes.RAST.CDS.2751 and Flavobacterium_sp._S1_bc01__testmultiplegenomes.RAST.CDS.853 and Flavobacterium_sp._S1_bc01__testmultiplegenomes.RAST.CDS.868 and Flavobacterium_sp._S1_bc01__testmultiplegenomes.RAST.CDS.1322 and Flavobacterium_sp._S1_bc01__testmultiplegenomes.RAST.CDS.1658 and Flavobacterium_sp._S1_bc01__testmultiplegenomes.RAST.CDS.862 and Flavobacterium_sp._S1_bc01__testmultiplegenomes.RAST.CDS.1741 and Flavobacterium_sp._S1_bc01__testmultiplegenomes.RAST.CDS.1341 and Flavobacterium_sp._S1_bc01__testmultiplegenomes.RAST.CDS.574 and Flavobacterium_sp._S1_bc01__testmultiplegenomes.RAST.CDS.1179 and Flavobacterium_sp._S1_bc01__testmultiplegenomes.RAST.CDS.880 and Flavobacterium_sp._S1_bc01__testmultiplegenomes.RAST.CDS.1252 and Flavobacterium_sp._S1_bc01__testmultiplegenomes.RAST.CDS.1491 and Flavobacterium_sp._S1_bc01__testmultiplegenomes.RAST.CDS.596 and Flavobacterium_sp._S1_bc01__testmultiplegenomes.RAST.CDS.2453 and Flavobacterium_sp._S1_bc01__testmultiplegenomes.RAST.CDS.1796 and Flavobacterium_sp._S1_bc01__testmultiplegenomes.RAST.CDS.876 and Flavobacterium_sp._S1_bc01__testmultiplegenomes.RAST.CDS.1630 and Flavobacterium_sp._S1_bc01__testmultiplegenomes.RAST.CDS.874 and Flavobacterium_sp._S1_bc01__testmultiplegenomes.RAST.CDS.1869 and Flavobacterium_sp._S1_bc01__testmultiplegenomes.RAST.CDS.2752 and Flavobacterium_sp._S1_bc01__testmultiplegenomes.RAST.CDS.2244 and Flavobacterium_sp._S1_bc01__testmultiplegenomes.RAST.CDS.675 and Flavobacterium_sp._S1_bc01__testmultiplegenomes.RAST.CDS.1768 and Flavobacterium_sp._S1_bc01__testmultiplegenomes.RAST.CDS.1455 and Flavobacterium_sp._S1_bc01__testmultiplegenomes.RAST.CDS.875 and Flavobacterium_sp._S1_bc01__testmultiplegenomes.RAST.CDS.861 and Flavobacterium_sp._S1_bc01__testmultiplegenomes.RAST.CDS.860 and Flavobacterium_sp._S1_bc01__testmultiplegenomes.RAST.CDS.2235 and Flavobacterium_sp._S1_bc01__testmultiplegenomes.RAST.CDS.1868 and Flavobacterium_sp._S1_bc01__testmultiplegenomes.RAST.CDS.473 and Flavobacterium_sp._S1_bc01__testmultiplegenomes.RAST.CDS.1905 and Flavobacterium_sp._S1_bc01__testmultiplegenomes.RAST.CDS.863 and Flavobacterium_sp._S1_bc01__testmultiplegenomes.RAST.CDS.2243 and Flavobacterium_sp._S1_bc01__testmultiplegenomes.RAST.CDS.858 and Flavobacterium_sp._S1_bc01__testmultiplegenomes.RAST.CDS.1785 and Flavobacterium_sp._S1_bc01__testmultiplegenomes.RAST.CDS.869 and Flavobacterium_sp._S1_bc01__testmultiplegenomes.RAST.CDS.855 and Flavobacterium_sp._S1_bc01__testmultiplegenomes.RAST.CDS.468 and Flavobacterium_sp._S1_bc01__testmultiplegenomes.RAST.CDS.854 and Flavobacterium_sp._S1_bc01__testmultiplegenomes.RAST.CDS.654 and Flavobacterium_sp._S1_bc01__testmultiplegenomes.RAST.CDS.881 and Flavobacterium_sp._S1_bc01__testmultiplegenomes.RAST.CDS.362 and Flavobacterium_sp._S1_bc01__testmultiplegenomes.RAST.CDS.2295 and Flavobacterium_sp._S1_bc01__testmultiplegenomes.RAST.CDS.2203 and Flavobacterium_sp._S1_bc01__testmultiplegenomes.RAST.CDS.866 and Flavobacterium_sp._S1_bc01__testmultiplegenomes.RAST.CDS.872 and Flavobacterium_sp._S1_bc01__testmultiplegenomes.RAST.CDS.1904 and Flavobacterium_sp._S1_bc01__testmultiplegenomes.RAST.CDS.859 and Flavobacterium_sp._S1_bc01__testmultiplegenomes.RAST.CDS.2369) or Flavobacterium_sp._S1_bc01__testmultiplegenomes.RAST.CDS.2958 or Flavobacterium_sp._S1_bc01__testmultiplegenomes.RAST.CDS.1277 or Flavobacterium_sp._S1_bc01__testmultiplegenomes.RAST.CDS.2242 or Flavobacterium_sp._S1_bc01__testmultiplegenomes.RAST.CDS.2245 | -
polyphosphate kinase | ATP + Phosphate <=> ADP + PPi | cytosol_0 | 2.7.4.1 | Flavobacterium_sp._S1_bc01__testmultiplegenomes.RAST.CDS.2383 | -
dTDP-6-deoxy-L-mannose:NADP+ 4-oxidoreductase | NADP + GDP-L-rhamnose <=> NADPH + H+ + GDP-4-oxo-L-rhamnose | cytosol_0 | 1.1.1.133 | Flavobacterium_sp._S1_bc01__testmultiplegenomes.RAST.CDS.818 | -
aldehyde dehydrogenase (glyoxylate, NAD) | H2O + NAD + Glyoxalate <=> NADH + 2 H+ + Oxalate | cytosol_0 | - | Flavobacterium_sp._S1_bc01__testmultiplegenomes.RAST.CDS.3237 or Flavobacterium_sp._S1_bc01__testmultiplegenomes.RAST.CDS.2976 | -
N-Acetyl-D-glucosamine(anhydrous)N-Acetylmuramyl-tripeptide amidase | H2O + N-Acetyl-D-glucosamine(anhydrous)N-Acetylmuramyl-tripeptide <=> L-alanine-D-glutamate-meso-2,6-diaminoheptanedioate + N-Acetyl-D-glucosamine(anhydrous)N-Acetylmuramic acid | cytosol_0 | - | Flavobacterium_sp._S1_bc01__testmultiplegenomes.RAST.CDS.85 or Flavobacterium_sp._S1_bc01__testmultiplegenomes.RAST.CDS.84 or Flavobacterium_sp._S1_bc01__testmultiplegenomes.RAST.CDS.385 | -
anhydrous-N-Acetylmuramyl-tripeptide amidase | H2O + 1,6-anhydrous-N-Acetylmuramyl-tripeptide <=> L-alanine-D-glutamate-meso-2,6-diaminoheptanedioate + 1,6-anhydrous-N-Acetylmuramate | cytosol_0 | - | Flavobacterium_sp._S1_bc01__testmultiplegenomes.RAST.CDS.85 or Flavobacterium_sp._S1_bc01__testmultiplegenomes.RAST.CDS.385 or Flavobacterium_sp._S1_bc01__testmultiplegenomes.RAST.CDS.84 | -
1,6-anhydrous-N-Acetylmuramate kinase | H2O + ATP + 1,6-anhydrous-N-Acetylmuramate => ADP + MurNAc 6-phosphate | cytosol_0 | - | Flavobacterium_sp._S1_bc01__testmultiplegenomes.RAST.CDS.934 | -
anhydrous-N-Acetylmuramyl-tetrapeptide amidase | H2O + 1,6-anhydrous-N-Acetylmuramyl-tetrapeptide <=> L-alanine-D-glutamate-meso-2,6-diaminoheptanedioate-D-alanine + 1,6-anhydrous-N-Acetylmuramate | cytosol_0 | - | Flavobacterium_sp._S1_bc01__testmultiplegenomes.RAST.CDS.84 or Flavobacterium_sp._S1_bc01__testmultiplegenomes.RAST.CDS.385 or Flavobacterium_sp._S1_bc01__testmultiplegenomes.RAST.CDS.85 | -
isohexadecanoyl-Diacylglycerol kinase | ATP + 1,2-Diisohexadecanoyl-sn-glycerol => ADP + 1,2-diisohexadecanoyl-sn-glycerol 3-phosphate | cytosol_0 | 2.7.1.107 | Flavobacterium_sp._S1_bc01__testmultiplegenomes.RAST.CDS.2926 | -
Lysophospholipase L2 (2-acylglycerophosphoglycerol, n-C14:1) | H2O + 2-Acyl-sn-glycero-3-phosphoglycerol tetradec-7-enoyl => H+ + Glycerophosphoglycerol + tetradecenoate | cytosol_0 | 3.1.1.5 | Flavobacterium_sp._S1_bc01__testmultiplegenomes.RAST.CDS.3038 | -
diacylglycerol kinase (n-C18:0) | ATP + 1,2-Diacyl-sn-glycerol dioctadecanoyl => ADP + 1,2-dioctadecanoyl-sn-glycerol 3-phosphate | cytosol_0 | 2.7.1.107 | Flavobacterium_sp._S1_bc01__testmultiplegenomes.RAST.CDS.2926 | -
Poly(glycerol-phosphate) alpha-glucosyltransferase | 45 UDP-glucose + Prenol-45n teichoic acid <=> 45 UDP + Prenol-45n teichoic acid-glucose substituted | cytosol_0 | 2.4.1.52 | Flavobacterium_sp._S1_bc01__testmultiplegenomes.RAST.CDS.1523 | -
ATP:D-fructose 6-phosphotransferase | ATP + D-Fructose => ADP + H+ + D-fructose-6-phosphate | cytosol_0 | 2.7.1.1, 2.7.1.4 | Flavobacterium_sp._S1_bc01__testmultiplegenomes.RAST.CDS.3463 or Flavobacterium_sp._S1_bc01__testmultiplegenomes.RAST.CDS.606 | -
1-octadec-7-enoyl-sn-glycerol 3-phosphate O-acyltransferase (n-C18:1) | H+ + Octadecenoyl-ACP + 1-octadec-11-enoyl-sn-glycerol 3-phosphate => ACP + 1,2-dioctadec-11-enoyl-sn-glycerol 3-phosphate | cytosol_0 | 2.3.1.51 | (Flavobacterium_sp._S1_bc01__testmultiplegenomes.RAST.CDS.1428 or Flavobacterium_sp._S1_bc01__testmultiplegenomes.RAST.CDS.1454) or Flavobacterium_sp._S1_bc01__testmultiplegenomes.RAST.CDS.1824 | -
isoheptadecanoyl-Diacylglycerol kinase | ATP + 1,2-Diisoheptadecanoyl-sn-glycerol <=> ADP + 1,2-diisoheptadecanoyl-sn-glycerol 3-phosphate | cytosol_0 | 2.7.1.107 | Flavobacterium_sp._S1_bc01__testmultiplegenomes.RAST.CDS.2926 | -
isoheptadecanoyl-phosphatidate cytidylyltransferase | CTP + 1,2-diisoheptadecanoyl-sn-glycerol 3-phosphate => PPi + H+ + CDP-1,2-diisoheptadecanoylglycerol | cytosol_0 | 2.7.7.41 | Flavobacterium_sp._S1_bc01__testmultiplegenomes.RAST.CDS.2661 | -
3-hydroxyacyl-[acyl-carrier-protein] dehydratase (n-C18:0) | R-3-Hydroxyoctadecanoyl-acyl-carrierprotein- <=> H2O + trans-octadec-2-enoyl-[acyl-carrier protein] | cytosol_0 | 4.2.1.61 | Flavobacterium_sp._S1_bc01__testmultiplegenomes.RAST.CDS.3359 or Flavobacterium_sp._S1_bc01__testmultiplegenomes.RAST.CDS.3283 | -
enoyl-[acyl-carrier-protein] reductase (NADH) (n-C18:0) | NADH + H+ + trans-octadec-2-enoyl-[acyl-carrier protein] <=> NAD + Octadecanoyl-ACP | cytosol_0 | 1.3.1.9 | Flavobacterium_sp._S1_bc01__testmultiplegenomes.RAST.CDS.2768 | -
1-octadecanoyl-sn-glycerol 3-phosphate O-acyltransferase (n-C18:0) | 2 H+ + Octadecanoyl-ACP + 1-octadecanoyl-sn-glycerol 3-phosphate => ACP + 1,2-dioctadecanoyl-sn-glycerol 3-phosphate | cytosol_0 | 2.3.1.51 | Flavobacterium_sp._S1_bc01__testmultiplegenomes.RAST.CDS.1824 | -
teichuronic acid (n=45), unlinked, GalNAc-GlcA repeated | 45 UDPglucuronate + 45 UDP-N-acetyl-D-galactosamine <=> 45 UDP + 45 UMP + teichuronic acid (GlcA + GalNac, 45 repeating unit) | cytosol_0 | - | Flavobacterium_sp._S1_bc01__testmultiplegenomes.RAST.CDS.2345 or Flavobacterium_sp._S1_bc01__testmultiplegenomes.RAST.CDS.1526 | -
10-methyl-3-hydroxy-dodecanoyl-ACP hydro-lyase | 10-methyl-3-hydroxy-dodecanoyl-ACP <=> H2O + 10-methyl-trans-dodec-2-enoyl-ACP | cytosol_0 | 4.2.1.0 | Flavobacterium_sp._S1_bc01__testmultiplegenomes.RAST.CDS.3359 or Flavobacterium_sp._S1_bc01__testmultiplegenomes.RAST.CDS.3283 | -
10-methyl-trans-dodec-2-enoyl-ACP:NAD+ oxidoreductase (A-specific) | NADH + H+ + 10-methyl-trans-dodec-2-enoyl-ACP => NAD + 10-methyl-dodecanoyl-ACP | cytosol_0 | 1.3.1.0 | Flavobacterium_sp._S1_bc01__testmultiplegenomes.RAST.CDS.2768 | -
3-Oxooctodecanoyl-ACP:malonyl-[acyl-carrier-protein] C-acyltransferase (decarboxylating) | hexadecanoyl-acp + Malonyl-acyl-carrierprotein- => CO2 + ACP + 3-Oxooctodecanoyl-ACP | cytosol_0 | 2.3.1.0 | Flavobacterium_sp._S1_bc01__testmultiplegenomes.RAST.CDS.3360 or (Flavobacterium_sp._S1_bc01__testmultiplegenomes.RAST.CDS.1287 or Flavobacterium_sp._S1_bc01__testmultiplegenomes.RAST.CDS.1684) | -
3-Hydroxyoctodecanoyl-ACP:NADP+ oxidoreductase | NADPH + H+ + 3-Oxooctodecanoyl-ACP <=> NADP + 3-Hydroxyoctodecanoyl-ACP | cytosol_0 | 1.1.1.0 | Flavobacterium_sp._S1_bc01__testmultiplegenomes.RAST.CDS.3291 | -
trans-Octodec-2-enoyl-ACP hydro-lyase | 3-Hydroxyoctodecanoyl-ACP <=> H2O + trans-Octodec-2-enoyl-ACP | cytosol_0 | 4.2.1.0 | Flavobacterium_sp._S1_bc01__testmultiplegenomes.RAST.CDS.3359 or Flavobacterium_sp._S1_bc01__testmultiplegenomes.RAST.CDS.3283 | -
isopentadecanoyl-lipoteichoic acid synthesis (n=24), linked, N-acetylglucosamine substituted | 24 UDP-N-acetylglucosamine + Isopentadecanoyllipoteichoic acid (n=24), linked, unsubstituted <=> 24 UDP + Isopentadecanoyllipoteichoic acid (n=24), linked, N-acetyl-D-glucosamine | cytosol_0 | 2.7.8.- | Flavobacterium_sp._S1_bc01__testmultiplegenomes.RAST.CDS.813 | -
rxn04132 | H2O + 5-Hydroxyisourate => CO2 + H+ + (R)-Allantoin | cytosol_0 | - | unknown gene | -
nitric oxide, NAD(P)H2:oxygen oxidoreductase | NADH + 2 O2 + 2 NO => NAD + H+ + 2 Nitrate | cytosol_0 | 1.14.12.17 | Flavobacterium_sp._S1_bc01__testmultiplegenomes.RAST.CDS.2398 | -
Lysophospholipase L2 (2-acylglycerophosphoethanolamine, n-C14:1) | H2O + 2-Acyl-sn-glycero-3-phosphoethanolamine tetradec-7-enoyl => H+ + Glycerophosphoethanolamine + tetradecenoate | cytosol_0 | 3.1.1.5 | Flavobacterium_sp._S1_bc01__testmultiplegenomes.RAST.CDS.3038 | -
FACOAL140(ISO) | ATP + CoA + fa1 => PPi + AMP + fa1coa | cytosol_0 | 6.2.1.3 | Flavobacterium_sp._S1_bc01__testmultiplegenomes.RAST.CDS.275 or Flavobacterium_sp._S1_bc01__testmultiplegenomes.RAST.CDS.492 | -
isotetradecanoyl-1-acylglycerol-3-phosphate O-acyltransferase | fa1coa + 1-isotetradecanoyl-sn-glycerol 3-phosphate => CoA + H+ + 1,2-diisotetradecanoyl-sn-glycerol 3-phosphate | cytosol_0 | 2.3.1.51 | Flavobacterium_sp._S1_bc01__testmultiplegenomes.RAST.CDS.1824 | -
isotetradecanoyl-phosphatidate cytidylyltransferase | CTP + 1,2-diisotetradecanoyl-sn-glycerol 3-phosphate => PPi + H+ + CDP-1,2-diisotetradecanoylglycerol | cytosol_0 | 2.7.7.41 | Flavobacterium_sp._S1_bc01__testmultiplegenomes.RAST.CDS.2661 | -
isotetradecanoyl-Diacylglycerol kinase | ATP + 1,2-Diisotetradecanoyl-sn-glycerol <=> ADP + 1,2-diisotetradecanoyl-sn-glycerol 3-phosphate | cytosol_0 | 2.7.1.107 | Flavobacterium_sp._S1_bc01__testmultiplegenomes.RAST.CDS.2926 | -
isotetradecanoyl-lipoteichoic acid synthesis (n=24), linked, glucose substituted | 24 UDP-glucose + Isotetradecanoyllipoteichoic acid (n=24), linked, unsubstituted <=> 24 UDP + Isotetradecanoyllipoteichoic acid (n=24), linked, glucose substituted | cytosol_0 | 2.4.1.52 | Flavobacterium_sp._S1_bc01__testmultiplegenomes.RAST.CDS.1523 | -
nitric oxide, NADPH2:oxygen oxidoreductase | NADPH + 2 O2 + 2 NO => NADP + H+ + 2 Nitrate | cytosol_0 | 1.14.12.17 | Flavobacterium_sp._S1_bc01__testmultiplegenomes.RAST.CDS.2398 | -
9-methyl-trans-dec-2-enoyl-ACP:NAD+ oxidoreductase (A-specific) | NADH + H+ + 9-methyl-trans-dec-2-enoyl-ACP => NAD + 9-methyl-decanoyl-ACP | cytosol_0 | 1.3.1.0 | Flavobacterium_sp._S1_bc01__testmultiplegenomes.RAST.CDS.2768 | -
4-methyl-trans-pent-2-enoyl-ACP:NAD+ oxidoreductase (A-specific) | NADH + H+ + 4-methyl-trans-pent-2-enoyl-ACP => NAD + 4-methyl-pentanoyl-ACP | cytosol_0 | 1.3.1.0 | Flavobacterium_sp._S1_bc01__testmultiplegenomes.RAST.CDS.2768 | -
12-methyl-trans-tridec-2-enoyl-ACP:NAD+ oxidoreductase (A-specific) | NADH + H+ + 12-methyl-trans-tridec-2-enoyl-ACP => NAD + 12-methyl-tridecanoyl-ACP | cytosol_0 | 1.3.1.0 | Flavobacterium_sp._S1_bc01__testmultiplegenomes.RAST.CDS.2768 | -
Glycerone phosphate phosphohydrolase (alkaline optimum) | H2O + Glycerone-phosphate => Phosphate + Glycerone | cytosol_0 | 3.1.3.1, 3.1.3.2 | Flavobacterium_sp._S1_bc01__testmultiplegenomes.RAST.CDS.124 or Flavobacterium_sp._S1_bc01__testmultiplegenomes.RAST.CDS.3554 or Flavobacterium_sp._S1_bc01__testmultiplegenomes.RAST.CDS.666 or Flavobacterium_sp._S1_bc01__testmultiplegenomes.RAST.CDS.381 or Flavobacterium_sp._S1_bc01__testmultiplegenomes.RAST.CDS.14 or Flavobacterium_sp._S1_bc01__testmultiplegenomes.RAST.CDS.3553 | -
FACOAL170(ISO) | ATP + CoA + fa11 => PPi + AMP + fa11coa | cytosol_0 | 6.2.1.3 | Flavobacterium_sp._S1_bc01__testmultiplegenomes.RAST.CDS.492 or Flavobacterium_sp._S1_bc01__testmultiplegenomes.RAST.CDS.275 | -
isoheptadecanoyl-1-acylglycerol-3-phosphate O-acyltransferase | fa11coa + 1-isoheptadecanoyl-sn-glycerol 3-phosphate => CoA + H+ + 1,2-diisoheptadecanoyl-sn-glycerol 3-phosphate | cytosol_0 | 2.3.1.51 | Flavobacterium_sp._S1_bc01__testmultiplegenomes.RAST.CDS.1824 | -
4-methyl-3-hydroxy-hexanoyl-ACP hydro-lyase | 4-methyl-3-hydroxy-hexanoyl-ACP <=> H2O + 4-methyl-trans-hex-2-enoyl-ACP | cytosol_0 | 4.2.1.0 | Flavobacterium_sp._S1_bc01__testmultiplegenomes.RAST.CDS.3359 or Flavobacterium_sp._S1_bc01__testmultiplegenomes.RAST.CDS.3283 | -
4-methyl-trans-hex-2-enoyl-ACP:NAD+ oxidoreductase (A-specific) | NADH + H+ + 4-methyl-trans-hex-2-enoyl-ACP => NAD + 4-methyl-hexanoyl-ACP | cytosol_0 | 1.3.1.0 | Flavobacterium_sp._S1_bc01__testmultiplegenomes.RAST.CDS.2768 | -
isohexadecanoyl-lipoteichoic acid synthesis (n=24), linked, glucose substituted | 24 UDP-glucose + Isohexadecanoyllipoteichoic acid (n=24), linked, unsubstituted <=> 24 UDP + Isohexadecanoyllipoteichoic acid (n=24), linked, glucose substituted | cytosol_0 | 2.4.1.52 | Flavobacterium_sp._S1_bc01__testmultiplegenomes.RAST.CDS.1523 | -
stearoyl-lipoteichoic acid synthesis (n=24), linked, N-acetylglucosamine substituted | 24 UDP-N-acetylglucosamine + Stearoyllipoteichoic acid (n=24), linked, unsubstituted <=> 24 UDP + Stearoyllipoteichoic acid (n=24), linked, N-acetyl-D-glucosamine | cytosol_0 | 2.7.8.- | Flavobacterium_sp._S1_bc01__testmultiplegenomes.RAST.CDS.813 | -
FACOAL150(ISO) | ATP + CoA + fa3 => PPi + AMP + fa3coa | cytosol_0 | 6.2.1.3 | Flavobacterium_sp._S1_bc01__testmultiplegenomes.RAST.CDS.492 or Flavobacterium_sp._S1_bc01__testmultiplegenomes.RAST.CDS.275 | -
isopentadecanoyl-1-acylglycerol-3-phosphate O-acyltransferase | fa3coa + 1-isopentadecanoyl-sn-glycerol 3-phosphate => CoA + H+ + 1,2-diisopentadecanoyl-sn-glycerol 3-phosphate | cytosol_0 | 2.3.1.51 | Flavobacterium_sp._S1_bc01__testmultiplegenomes.RAST.CDS.1824 | -
isohexadecanoyl-lipoteichoic acid synthesis (n=24), linked, N-acetylglucosamine substituted | 24 UDP-N-acetylglucosamine + Isohexadecanoyllipoteichoic acid (n=24), linked, unsubstituted <=> 24 UDP + Isohexadecanoyllipoteichoic acid (n=24), linked, N-acetyl-D-glucosamine | cytosol_0 | 2.7.8.- | Flavobacterium_sp._S1_bc01__testmultiplegenomes.RAST.CDS.813 | -
Lysophospholipase L2 (2-acylglycerophosphotidate, n-C14:1) | H2O + 2-tetradec-7-enoyl-sn-glycerol 3-phosphate => 2 H+ + Glycerol-3-phosphate + tetradecenoate | cytosol_0 | 3.1.1.5 | Flavobacterium_sp._S1_bc01__testmultiplegenomes.RAST.CDS.3038 | -
diacylglycerol kinase (n-C12:0) | ATP + 1,2-Diacyl-sn-glycerol didodecanoyl => ADP + 1,2-didodecanoyl-sn-glycerol 3-phosphate | cytosol_0 | 2.7.1.107 | Flavobacterium_sp._S1_bc01__testmultiplegenomes.RAST.CDS.2926 | -
8-methyl-trans-non-2-enoyl-ACP:NAD+ oxidoreductase (A-specific) | NADH + H+ + 8-methyl-trans-non-2-enoyl-ACP => NAD + 8-methyl-nonanoyl-ACP | cytosol_0 | 1.3.1.0 | Flavobacterium_sp._S1_bc01__testmultiplegenomes.RAST.CDS.2768 | -
rxn04133 | H2O + 5-Hydroxyisourate => CO2 + H+ + Allantoin | cytosol_0 | - | unknown gene | -
3-hydroxyacyl-[acyl-carrier-protein] dehydratase (n-C14:1) | (R)-3-hydroxy-cis-myristol-7-eoyl-[acyl-carrier protein] <=> H2O + trans-3-cis-7-myristoleoyl-[acyl-carrier protein] | cytosol_0 | 4.2.1.61 | Flavobacterium_sp._S1_bc01__testmultiplegenomes.RAST.CDS.3283 or Flavobacterium_sp._S1_bc01__testmultiplegenomes.RAST.CDS.3359 | -
Nomega Nomega dimethyl L arginine dimethylamidohydrolase | H2O + NG,NG-Dimethyl-L-arginine => Citrulline + (CH3)2NH | cytosol_0 | 3.5.3.18 | Flavobacterium_sp._S1_bc01__testmultiplegenomes.RAST.CDS.847 | -
Acetamide amidohydrolase | H2O + Acetamide => NH3 + Acetate | cytosol_0 | 3.5.1.4 | Flavobacterium_sp._S1_bc01__testmultiplegenomes.RAST.CDS.1732 or Flavobacterium_sp._S1_bc01__testmultiplegenomes.RAST.CDS.13 | -
stearoyl-lipoteichoic acid synthesis (n=24), linked, glucose substituted | 24 UDP-glucose + Stearoyllipoteichoic acid (n=24), linked, unsubstituted <=> 24 UDP + Stearoyllipoteichoic acid (n=24), linked, glucose substituted | cytosol_0 | 2.4.1.52 | Flavobacterium_sp._S1_bc01__testmultiplegenomes.RAST.CDS.1523 | -
myristoyl-lipoteichoic acid synthesis (n=24), linked, N-acetylglucosamine substituted | 24 UDP-N-acetylglucosamine + Myristoyllipoteichoic acid (n=24), linked, unsubstituted <=> 24 UDP + Myristoyllipoteichoic acid (n=24), linked, N-acetyl-D-glucosamine | cytosol_0 | 2.7.8.- | Flavobacterium_sp._S1_bc01__testmultiplegenomes.RAST.CDS.813 | -
4-amino-2-methyl-5-phosphomethylpyrimidine synthetase | H2O + NAD + AIR <=> NADH + 2 Formate + 4 H+ + 4-Amino-5-phosphomethyl-2-methylpyrimidine | cytosol_0 | - | Flavobacterium_sp._S1_bc01__testmultiplegenomes.RAST.CDS.1898 | -
isotetradecanoyl-lipoteichoic acid synthesis (n=24), linked, N-acetylglucosamine substituted | 24 UDP-N-acetylglucosamine + Isotetradecanoyllipoteichoic acid (n=24), linked, unsubstituted <=> 24 UDP + Isotetradecanoyllipoteichoic acid (n=24), linked, N-acetyl-D-glucosamine | cytosol_0 | 2.7.8.- | Flavobacterium_sp._S1_bc01__testmultiplegenomes.RAST.CDS.813 | -
polyphosphate kinase | ATP + PPi + H+ <=> ADP + Triphosphate | cytosol_0 | 2.7.4.1 | Flavobacterium_sp._S1_bc01__testmultiplegenomes.RAST.CDS.2383 | -
adenylate kinase (Inorganic triphosphate) | AMP + Triphosphate <=> ADP + PPi | cytosol_0 | - | Flavobacterium_sp._S1_bc01__testmultiplegenomes.RAST.CDS.906 | -
rxn42230_c0 | 2 ATP + Reduced-Flavoproteins + 2 Cbi(II) <=> 3 H+ + 2 Triphosphate + 2 Adenosyl cobinamide + Oxidized-Flavoproteins | cytosol_0 | 2.5.1.17 | Flavobacterium_sp._S1_bc01__testmultiplegenomes.RAST.CDS.323 | -
Nucleoside triphosphate pyrophosphorylase (dttp) | H2O + TTP => PPi + 2 H+ + dTMP | cytosol_0 | 3.6.1.- | Flavobacterium_sp._S1_bc01__testmultiplegenomes.RAST.CDS.2630 | -
diacylglycerol kinase (n-C14:0) | ATP + 1,2-Diacyl-sn-glycerol ditetradecanoyl => ADP + 1,2-ditetradecanoyl-sn-glycerol 3-phosphate | cytosol_0 | 2.7.1.107 | Flavobacterium_sp._S1_bc01__testmultiplegenomes.RAST.CDS.2926 | -
(S)-2-Aceto-2-hydroxybutanoate pyruvate-lyase (carboxylating) | 2-Oxobutyrate + 2-Hydroxyethyl-ThPP <=> TPP + 2-Aceto-2-hydroxybutanoate | cytosol_0 | 2.2.1.6 | Flavobacterium_sp._S1_bc01__testmultiplegenomes.RAST.CDS.3352 and Flavobacterium_sp._S1_bc01__testmultiplegenomes.RAST.CDS.3351 | -
4-(phosphonooxy)threonine:NAD oxidoreductase | NAD + 4-(Phosphonooxy)-threonine => NADH + CO2 + 3-Amino-2-oxopropyl phosphate | cytosol_0 | 1.1.1.262 | Flavobacterium_sp._S1_bc01__testmultiplegenomes.RAST.CDS.1739 | -
diacylglycerol kinase (n-C16:1) | ATP + 1,2-Diacyl-sn-glycerol dihexadec-9-enoyl => ADP + 1,2-dihexadec-9-enoyl-sn-glycerol 3-phosphate | cytosol_0 | 2.7.1.107 | Flavobacterium_sp._S1_bc01__testmultiplegenomes.RAST.CDS.2926 | -
RXN-13329 | NH3 + Glyoxalate => H2O + Iminoglycine | cytosol_0 | - | unknown gene | -
enterobactin Fe(III) binding (spontaneous) | Enterobactin + fe3 => Fe-enterochlin | extracellular_0 | - | unknown gene | -
Adenosine 3 5 bisphosphate 3 phosphohydrolase | Adenosine 3-5-bisphosphate + H2O => AMP + Phosphate | cytosol_0 | 3.1.3.7 | unknown gene | -
LPS heptose kinase I (LPS core synthesis) | ATP + heptosyl-heptosyl-kdo2-lipidA => phospho-heptosyl-heptosyl-kdo2-lipidA + 4 H+ + ADP | cytosol_0 | - | unknown gene | -
heptosyltransferase III (LPS core synthesis) | phospho-heptosyl-heptosyl-kdo2-lipidA + ADP-L-glycero-D-manno-heptose => heptosyl-phospho-heptosyl-heptosyl-kdo2-lipidA + ADP | cytosol_0 | - | unknown gene | -
LPS heptose kinase II (LPS core synthesis) | ATP + heptosyl-phospho-heptosyl-heptosyl-kdo2-lipidA => phospho-heptosyl-phospho-heptosyl-heptosyl-kdo2-lipidA + H+ + ADP | cytosol_0 | - | unknown gene | -
3-deoxy-D-manno-octulosonic acid transferase III (LPS core biosynthesis) | CMP-KDO + phospho-heptosyl-phospho-heptosyl-heptosyl-kdo2-lipidA => kdo-phospho-heptosyl-phospho-heptosyl-heptosyl-kdo2-lipidA + H+ + CMP | cytosol_0 | - | unknown gene | -
rhamnosyltransferase I (LPS core biosynthesis) | kdo-phospho-heptosyl-phospho-heptosyl-heptosyl-kdo2-lipidA + 4 H+ + dTDP-rhamnose => dTDP + inner core oligosaccharide lipid A | cytosol_0 | - | unknown gene | -
glucosyltransferase I (LPS core synthesis) | inner core oligosaccharide lipid A + UDP-glucose => UDP + 4 H+ + glucosyl-inner core oligosaccharide lipid A | cytosol_0 | - | unknown gene | -
galactosyltransferase I (LPS core synthesis) | UDP-glucose + glucosyl-inner core oligosaccharide lipid A => UDP + galactosyl-glucosyl-inner core oligosaccharide lipid A | cytosol_0 | - | unknown gene | -
glucosyltransferase II (LPS core synthesis) | UDP-glucose + galactosyl-glucosyl-inner core oligosaccharide lipid A => glucosyl-galactosyl-glucosyl-inner core oligosaccharide lipid A + UDP | cytosol_0 | - | unknown gene | -
glucosyltransferase III (LPS core synthesis) | glucosyl-galactosyl-glucosyl-inner core oligosaccharide lipid A + UDP-glucose => UDP + glucosyl-glucosyl-galactosyl-glucosyl-inner core oligosaccharide lipid A | cytosol_0 | - | unknown gene | -
heptosyltransferase IV (LPS core synthesis) | ADP-L-glycero-D-manno-heptose + glucosyl-glucosyl-galactosyl-glucosyl-inner core oligosaccharide lipid A => core oligosaccharide lipid A + ADP | cytosol_0 | - | unknown gene | -
diaminopimelate dehydrogenase | 2 H+ + NADPH + tetrahydrodipicolinate + NH3 => meso-2,6-Diaminopimelate + NADP | cytosol_0 | - | unknown gene | -
rxn12008 | Isopentenyldiphosphate + all-trans-Heptaprenyl diphosphate => PPi + H+ + Farnesylfarnesylgeraniol | cytosol_0 | 2.5.1.- | unknown gene | -
2-octaprenylphenol hydroxylase | O2 + 2 2-Octaprenylphenol => 2 2-Octaprenyl-6-hydroxyphenol | cytosol_0 | - | unknown gene | -
quinone reductase | NADH + H+ + 2-Demethylmenaquinone 8 => NAD + 2-Demethylmenaquinol 8 | cytosol_0 | 1.6.5.2, 1.6.5.3 | Flavobacterium_sp._S1_bc01__testmultiplegenomes.RAST.CDS.3470 or Flavobacterium_sp._S1_bc01__testmultiplegenomes.RAST.CDS.2470 | -
fumarate reductase | 2-Demethylmenaquinol 8 + Fumarate => 2-Demethylmenaquinone 8 + Succinate | cytosol_0 | 1.3.99.1 | unknown gene | -
biotin-carboxyl-carrier-protein:carbon-dioxide ligase (ADP-forming) | ATP + H2CO3 + Holo-[carboxylase] => ADP + Phosphate + H+ + Carboxybiotin-carboxyl-carrier protein | cytosol_0 | 6.3.4.14 | Flavobacterium_sp._S1_bc01__testmultiplegenomes.RAST.CDS.1744 and (Flavobacterium_sp._S1_bc01__testmultiplegenomes.RAST.CDS.395 or Flavobacterium_sp._S1_bc01__testmultiplegenomes.RAST.CDS.1743) | -
Acetyl-CoA:carbon-dioxide ligase (ADP-forming) | Acetyl-CoA + Carboxybiotin-carboxyl-carrier protein => Malonyl-CoA + Holo-[carboxylase] | cytosol_0 | 6.4.1.2 | (Flavobacterium_sp._S1_bc01__testmultiplegenomes.RAST.CDS.393 or Flavobacterium_sp._S1_bc01__testmultiplegenomes.RAST.CDS.486) and (Flavobacterium_sp._S1_bc01__testmultiplegenomes.RAST.CDS.393 or Flavobacterium_sp._S1_bc01__testmultiplegenomes.RAST.CDS.1046) | -